Chlamydia abortus 15-58d44
==========================

Carbohydrate-active enzymes of this genome, by CAZy family (locus or protein name [GenBank protein]).
Taxonomy ID: 83555
Lineage: cellular organisms; Bacteria; Pseudomonadati; PVC group; Chlamydiota; Chlamydiia; Chlamydiales; Chlamydiaceae; Chlamydia/Chlamydophila group; Chlamydia
Glycoside Hydrolases (GH) in 5 proteins; GlycosylTransferases (GT) in 8 proteins; Carbohydrate Esterases (CE) in 1 proteins; Carbohydrate-Binding Modules (CBM) in 5 proteins

GH77
  NVRI1_01030 (MalQ) [CAG9046665.1]
GH171
  NVRI1_00520 [CAG9046174.1]
GHnc
  NVRI1_00195 [CAG9045863.1]
GT5
  NVRI1_00354 (GlgA) [CAG9046015.1]
GT19
  NVRI1_00322 (LpxB) [CAG9045984.1]
GT28
  NVRI1_00394 (MurG) (fragment) [CAG9046055.1]
GT30
  NVRI1_00135 (WaaA) [CAG9045805.1]
GT35
  NVRI1_00003 (MalP) [CAG9045681.1]
GT44
  NVRI1_00094 [CAG9045768.1]
GT119
  NVRI1_00395 (FtsW) [CAG9046056.1]
  NVRI1_00435 (MrdB) [CAG9046091.1]
CE11
  NVRI1_00647 (LpxC) [CAG9046292.1]
CBM48+GH13
  NVRI1_00981 (GlgX) [CAG9046617.1]
CBM50
  NVRI1_00515 [CAG9046170.1]
  NVRI1_00710 [CAG9046353.1]
CBM50+CBM50
  NVRI1_00396 [CAG9046057.1]
CBMnc+GH13
  NVRI1_00836 (GlgB) [CAG9046474.1]